UDP-N-acetyl-alpha-D-glucosamine biosynthesis in Arcobacter acticola

Class: Nucleotide-sugar biosynthesis. Proteins placed by automatic annotation (unreviewed entries).

Sub-pathway: UDP-N-acetyl-alpha-D-glucosamine from N-acetyl-alpha-D-glucosamine 1-phosphate
Step 1 of 1: UDP-N-acetylglucosamine diphosphorylase (EC 2.7.7.23); glucosamine-1-phosphate N-acetyltransferase (EC 2.3.1.157). Genes: glmU (AACT_2831, A0A6M8F3R8)
  N-acetyl-alpha-D-glucosamine 1-phosphate + UTP + H(+) = UDP-N-acetyl-alpha-D-glucosamine + diphosphate [RHEA:13509]
  alpha-D-glucosamine 1-phosphate + acetyl-CoA = N-acetyl-alpha-D-glucosamine 1-phosphate + CoA + H(+) [RHEA:13725]
